Organism: Rhizopus microsporus ATCC 52813. Proteins placed by automatic annotation (unreviewed entries).

Sub-pathway: dehydro-D-arabinono-1,4-lactone from D-arabinose
Step 2 of 2: D-arabinono-1,4-lactone oxidase (EC 1.1.3.37). Genes: RHIMIDRAFT_207292 (A0A2G4SJP0)
  D-arabinono-1,4-lactone + O2 = dehydro-D-arabinono-1,4-lactone + H2O2 + H(+) [RHEA:23756]

Pathway: D-erythroascorbate biosynthesis (cofactor biosynthesis) in Rhizopus microsporus ATCC 52813.
